One subsystem of EMBL GEMs Simonsiella muelleri ATCC 29453, a genome-scale metabolic model of Simonsiella muelleri ATCC 29453: 11 reactions and 12 genes.
The model file names no subsystems; reactions are grouped by the subsystem or pathway that their identifiers have in BiGG, VMH, KEGG or MetaCyc, so a group may be only a fragment of its pathway.

1. Alanyl aminopeptidase (cys-gly), EC 3.4.13.18
   Cys-Gly + H2O → L-Cysteine + Glycine  (cytosol)
   Genes: WP_002641277.1 or WP_002642429.1 or WP_002642549.1

2. Cysteine synthase  Thiosulfate, EC 2.5.1.47, 2.5.1.49, 4.2.99.8
   O-Acetyl-L-serine + Reduced thioredoxin + Thiosulfate ⇌ Acetate + L-Cysteine + H+ + Sulfite + Oxidized thioredoxin  (cytosol)

3. Cysteine Desulfhydrase, EC 4.4.1.8
   L-Cysteine + H2O → Hydrogen sulfide + Ammonium + Pyruvate  (cytosol)
   Genes: WP_002641315.1 or WP_002641584.1

4. Cysteine synthase, EC 2.5.1.65
   O-Acetyl-L-serine + Hydrogen sulfide → Acetate + L-Cysteine + H+  (cytosol)
   Genes: WP_002641412.1

5. Cysteine desulfurase
   L-Cysteine → L-Alanine + Sulfur  (cytosol)
   Genes: WP_002642549.1

6. Sulfate adenyltransferase, EC 2.7.7.4
   ATP + GTP + H2O + Sulfate → Adenosine 5'-phosphosulfate + GDP + Phosphate + Diphosphate  (cytosol)
   Genes: WP_002642354.1

7. Adenylyl-sulfate kinase, EC 2.7.1.25
   Adenosine 5'-phosphosulfate + ATP → ADP + H+ + 3'-Phosphoadenylyl sulfate  (cytosol)
   Genes: WP_002642863.1

8. Phosphoadenylyl-sulfate reductase (thioredoxin), EC 1.8.4.8
   3'-Phosphoadenylyl sulfate + Reduced thioredoxin → 2 H+ + Adenosine 3',5'-bisphosphate + Sulfite + Oxidized thioredoxin  (cytosol)
   Genes: WP_002642930.1

9. 3',5'-bisphosphate nucleotidase, EC 3.1.3.7
   H2O + Adenosine 3',5'-bisphosphate → AMP + Phosphate  (cytosol)

10. Phosphoadenylyl-sulfate reductase (glutaredoxin), EC 1.8.4.8
   Glutaredoxin (reduced) + 3'-Phosphoadenylyl sulfate → Glutaredoxin (oxidized) + 2 H+ + Adenosine 3',5'-bisphosphate + Sulfite  (cytosol)
   Genes: WP_002641284.1 or WP_002643020.1

11. Serine O-acetyltransferase, EC 2.3.1.30
   Acetyl-CoA + L-Serine ⇌ O-Acetyl-L-serine + CoA  (cytosol)
   Genes: WP_002642044.1

Genes: WP_002642863.1, WP_002641277.1, WP_002642429.1, WP_002642549.1, WP_002641315.1, WP_002641584.1, WP_002641412.1, WP_002642930.1, WP_002641284.1, WP_002643020.1, WP_002642354.1, WP_002642044.1

Subsystem: Cysteine Metabolism